One subsystem of Gut microbiome atlas model msp_0561, a genome-scale metabolic model of unclassified Lachnospiraceae (metagenomic species pangenome msp_0561): 17 reactions.
The model file names no subsystems; reactions are grouped by the subsystem or pathway that their identifiers have in BiGG, VMH, KEGG or MetaCyc, so a group may be only a fragment of its pathway.

reaction | equation | compartment | EC | gene rule | PMID
ATP:L-aspartate 4-phosphotransferase | ATP + L-Aspartate + H+ <=> ADP + 4-Phospho-L-aspartate | cytosol | 2.7.2.4 | - | -
L-Aspartate-4-semialdehyde:NADP+ oxidoreductase (phosphorylating) | NADP + Phosphate + L-Aspartate4-semialdehyde <=> NADPH + 4-Phospho-L-aspartate | cytosol | 1.2.1.11 | - | -
L-O-Phosphoserine phosphohydrolase | H2O + phosphoserine => Phosphate + L-Serine + H+ | cytosol | 3.1.3.3 | - | -
L-serine ammonia-lyase | L-Serine => NH3 + Pyruvate | cytosol | 4.2.1.13, 4.3.1.15, 4.3.1.17, 4.3.1.19 | - | -
5,10-Methylenetetrahydrofolate:glycine hydroxymethyltransferase | H2O + Glycine + 5-10-Methylenetetrahydrofolate <=> L-Serine + Tetrahydrofolate | cytosol | 2.1.2.1 | - | -
L-Serine hydro-lyase (adding indoleglycerol-phosphate) | L-Serine + Indoleglycerol phosphate => H2O + L-Tryptophan + Glyceraldehyde3-phosphate | cytosol | 4.2.1.20 | - | -
Sarcosine:oxygen oxidoreductase (demethylating) | H2O + O2 + Sarcosine => H2O2 + Glycine + Formaldehyde | cytosol | 1.5.3.1 | - | -
Aminoacetic acid:oxygen oxidoreductase (deaminating) | H2O + O2 + Glycine => NH3 + H2O2 + Glyoxalate | cytosol | 1.4.3.3, 1.4.3.19 | - | -
Glycine:2-oxoglutarate aminotransferase | 2-Oxoglutarate + Glycine <=> L-Glutamate + Glyoxalate | cytosol | 2.6.1.4 | - | -
3-Phosphoserine:2-oxoglutarate aminotransferase | 2-Oxoglutarate + phosphoserine <=> L-Glutamate + 3-Phosphonooxypyruvate | cytosol | 2.6.1.52 | - | -
3-Phospho-D-glycerate:NAD+ 2-oxidoreductase | NADH + H+ + 3-Phosphonooxypyruvate => NAD + 3-Phosphoglycerate | cytosol | 1.1.1.95 | - | -
L-Threonine acetaldehyde-lyase | Glycine + Acetaldehyde => L-Threonine | cytosol | 4.1.2.5 | - | -
L-threonine ammonia-lyase | L-Threonine => NH3 + 2-Oxobutyrate | cytosol | 4.3.1.19 | - | -
L-Cystathionine Lysteine-lyase (deaminating) | H2O + Cystathionine <=> NH3 + L-Cysteine + 2-Oxobutyrate | cytosol | 4.4.1.1 | - | -
ATP:L-homoserine O-phosphotransferase | ATP + L-Homoserine => ADP + O-Phospho-L-homoserine | cytosol | 2.7.1.39 | - | -
O-Phospho-L-homoserine phospho-lyase (adding water) | H2O + O-Phospho-L-homoserine => Phosphate + H+ + L-Threonine | cytosol | 4.2.3.1, 4.2.99.2 | - | -
L-Allothreonine acetaldehyde-lyase | L-Allothreonine => Glycine + Acetaldehyde | cytosol | 4.1.2.5 | - | -

Subsystem: Glycine, serine and threonine metabolism